Cholesterol biosynthesis in Bursaphelenchus okinawaensis

Class: Steroid biosynthesis. Proteins placed by automatic annotation (unreviewed entries).

Member: diphosphomevalonate decarboxylase (EC 4.1.1.33). Genes: BOKJ2_LOCUS4438 (A0A811K9B3)
  (R)-5-diphosphomevalonate + ATP = isopentenyl diphosphate + ADP + CO2 + phosphate [RHEA:23732]
